Murein Biosynthesis in Legionella worsleiensis ATCC 49508
Subsystem of EMBL GEMs Legionella worsleiensis ATCC 49508, a genome-scale metabolic model of Legionella worsleiensis ATCC 49508. It holds 13 reactions and 9 genes.
The model file names no subsystems; reactions are grouped by the subsystem or pathway that their identifiers have in BiGG, VMH, KEGG or MetaCyc, so a group may be only a fragment of its pathway.

reaction | equation | compartment | EC | gene rule | PMID
N-Acetylneuraminate pyruvate-lyase | N-Acetyl-D-mannosamine + H2O + Phosphoenolpyruvate => N-Acetylneuraminate + Phosphate | cytosol | 2.5.1.56 | WP_058494175.1 | -
Murein D,D-carboxypeptidase (murein5p3p) (periplasm) | H2O + Two linked disacharide pentapeptide and tripeptide murein units (uncrosslinked, middle of chain) => D-Alanine + Two linked disacharide tetrapeptide and tripeptide murein units (uncrosslinked, middle of chain) | periplasm | 3.4.16.4 | WP_058492472.1 or WP_058493629.1 | -
Murein L,D-carboxypeptidase (murein4p3p) (periplasm) | H2O + Two linked disacharide tetrapeptide and tripeptide murein units (uncrosslinked, middle of chain) => D-Alanine + Two linked disacharide tripeptide murein units (uncrosslinked, middle of chain) | periplasm | 3.4.17.13 | - | -
Murein polymerizing transglycosylase | 2 Undecaprenyl-diphospho-N-acetylmuramoyl-(N-acetylglucosamine)-L-ala-D-glu-meso-2,6-diaminopimeloyl-D-ala-D-ala [cytosol] => 2 H+ [cytosol] + 2 Undecaprenyl diphosphate [cytosol] + Two linked disacharide pentapeptide murein units (uncrosslinked, middle of chain) [periplasm] | several | - | WP_058491796.1 or WP_058493501.1 or WP_058493966.1 or (WP_058492924.1 and WP_058493501.1) or (WP_058492924.1 and WP_058493966.1) | -
Murein crosslinking transpeptidase 1A:(A2pm->D-ala) (periplasm) | Two linked disacharide pentapeptide murein units (uncrosslinked, middle of chain) => D-Alanine + Two disacharide linked murein units, pentapeptide crosslinked tetrapeptide (A2pm->D-ala) (middle of chain) | periplasm | - | WP_058492188.1 or WP_058493501.1 or WP_058494342.1 | -
Murein D,D-carboxypeptidase (murein5px4p) (periplasm) | H2O + Two disacharide linked murein units, pentapeptide crosslinked tetrapeptide (A2pm->D-ala) (middle of chain) => D-Alanine + Two disacharide linked murein units, tetrapeptide corsslinked tetrapeptide (A2pm->D-ala) (middle of chain) | periplasm | 3.4.16.4 | WP_058492472.1 or WP_058493629.1 | -
Murein crosslinking transpeptidase 1B:(A2pm->A2pm) (periplasm) | Two linked disacharide pentapeptide murein units (uncrosslinked, middle of chain) => D-Alanyl-D-alanine + Two disacharide linked murein units, pentapeptide corsslinked tripeptide (A2pm->A2pm) (middle of chain) | periplasm | - | WP_058493501.1 | -
Murein D,D-carboxypeptidase (murein5p5p) (periplasm) | H2O + Two linked disacharide pentapeptide murein units (uncrosslinked, middle of chain) => D-Alanine + Two linked disacharide pentapeptide and tetrapeptide murein units (uncrosslinked, middle of chain) | periplasm | 3.4.16.4 | WP_058492472.1 or WP_058493629.1 | -
Murein D,D-carboxypeptidase (murein5p4p) (periplasm) | H2O + Two linked disacharide pentapeptide and tetrapeptide murein units (uncrosslinked, middle of chain) => D-Alanine + Two linked disacharide tetrapeptide murein units (uncrosslinked, middle of chain) | periplasm | 3.4.16.4 | WP_058492472.1 or WP_058493629.1 | -
Murein L,D-carboxypeptidase (murein4p4p) (periplasm) | H2O + Two linked disacharide tetrapeptide murein units (uncrosslinked, middle of chain) => D-Alanine + Two linked disacharide tetrapeptide and tripeptide murein units (uncrosslinked, middle of chain) | periplasm | 3.4.17.13 | - | -
Murein polymerizing transglycosylase 2 (three linked units) | Undecaprenyl-diphospho-N-acetylmuramoyl-(N-acetylglucosamine)-L-ala-D-glu-meso-2,6-diaminopimeloyl-D-ala-D-ala [cytosol] + Two linked disacharide pentapeptide murein units (uncrosslinked, middle of chain) [periplasm] => H+ [cytosol] + Undecaprenyl diphosphate [cytosol] + Three linked disacharide pentapeptide murein units (uncrosslinked, middle of chain) [periplasm] | several | - | WP_058493501.1 or WP_058493966.1 or (WP_058492924.1 and WP_058493501.1) or (WP_058492924.1 and WP_058493966.1) | -
Murein crosslinking transpeptidase 1A:(A2pm->D-ala) (periplasm) | Three linked disacharide pentapeptide murein units (uncrosslinked, middle of chain) => 2 D-Alanine + Three disacharide linked murein units (pentapeptide crosslinked tetrapeptide (A2pm->D-ala) tetrapeptide corsslinked tetrapeptide (A2pm->D-ala)) (middle of chain) | periplasm | - | WP_058492188.1 or WP_058493501.1 or WP_058494342.1 | -
Murein D,D-carboxypeptidase (murein5px4px4p) (periplasm) | H2O + Three disacharide linked murein units (pentapeptide crosslinked tetrapeptide (A2pm->D-ala) tetrapeptide corsslinked tetrapeptide (A2pm->D-ala)) (middle of chain) => D-Alanine + Three disacharide linked murein units (tetrapeptide crosslinked tetrapeptide (A2pm->D-ala) & tetrapeptide corsslinked tetrapeptide (A2pm->D-ala)) (middle of chain) | periplasm | 3.4.16.4 | WP_058492472.1 or WP_058493629.1 | -

Genes: WP_058494175.1, WP_058492188.1, WP_058493501.1, WP_058494342.1, WP_058492472.1, WP_058493629.1, WP_058491796.1, WP_058493966.1, WP_058492924.1